GDP-L-fucose biosynthesis via de novo pathway in Mucilaginibacter gossypii

Class: Nucleotide-sugar biosynthesis. Proteins placed by automatic annotation (unreviewed entries).

Sub-pathway: GDP-L-fucose from GDP-alpha-D-mannose
Step 2 of 2: GDP-L-fucose synthase (EC 1.1.1.271). Genes: fcl (SAMN05192573_104407, A0A1G7WFY8)
  GDP-beta-L-fucose + NADP(+) = GDP-4-dehydro-alpha-D-rhamnose + NADPH + H(+) [RHEA:18885]
